A KEGG organism pathway
Organism: Microplitis demolitor (Eukaryotes > Animals > Insects > Hymenoptera)
Derived from the reference map by orthology, which does not show that the pathway is active here.

Interactions and regulation (reference wiring, genes placed by orthology)
Key: -> activation, -| inhibition, => induced expression, =| repressed expression, --- binding, -+- dissociation, ..> indirect effect, -/- lost interaction, ... state change.
mnd/gb --- CD98hc

Genes
mnd (103575448): large neutral amino acids transporter small subunit 1 [K13780]
gb (103580855): Y+L amino acid transporter 2 [K13780]
CD98hc (103576696): maltase 2 [K06519]
103575260: V-type proton ATPase catalytic subunit [K02145; EC 7.1.2.2]
Vha55 (103571838): V-type proton ATPase subunit [K02147]
Vha44 (103579810): V-type proton ATPase subunit [K02148]

This pathway is mTOR signaling pathway - Microplitis demolitor.
KEGG pathway mdl04150
Class: Environmental Information Processing > Signal transduction
